Steroid degradation - Saccharothrix sp. 6-C
KEGG pathway sacx00984
Organism: Saccharothrix sp. 6-C (Prokaryotes > Bacteria > Actinomycetota > Saccharothrix)
Genes are placed on KEGG's reference pathway by orthology. The organism may not use every step.
Only part of this genome's gene assignments is listed here.
Class: Metabolism > Xenobiotics biodegradation and metabolism

## Reactions
- (25R)-3-Oxocholest-4-en-26-oyl-CoA <=> (25S)-3-Oxocholest-4-en-26-oyl-CoA (R13462, EC 5.1.99.4). Catalysed by alpha-methylacyl-CoA racemase: IOD16_27950.
